# Protein homeostasis > ubiquitin-proteasome system > 26S proteasome > 20S core particle > beta-type components > component beta type-6

Organism: Setaria viridis
Source: MapMan bin assignment (PLAZA 5.0)

Genes assigned to this bin (2):
- LOC117859815 (proteasome subunit beta type-1)
- LOC117843629 (proteasome subunit beta type-1)

Identifier: 19.2.5.1.2.6
Parent bin: Protein homeostasis > ubiquitin-proteasome system > 26S proteasome > 20S core particle > beta-type components
